Organism: Staphylococcus shinii. Proteins placed by automatic annotation (unreviewed entries).

Sub-pathway: FAD from FMN
Step 1 of 1: FAD synthase (EC 2.7.7.2); riboflavin kinase (EC 2.7.1.26). Genes: ribF (BU112_04340, A0A2T4QHW8)
  FMN + ATP + H(+) = FAD + diphosphate [RHEA:17237]
  riboflavin + ATP = FMN + ADP + H(+) [RHEA:14357]

Pathway: FAD biosynthesis (cofactor biosynthesis) in Staphylococcus shinii.
